L-rhamnose degradation in Clostridium sartagoforme AAU1

Class: Carbohydrate degradation. Proteins placed by automatic annotation (unreviewed entries).

Sub-pathway: glycerone phosphate from L-rhamnose
Step 1 of 3: L-rhamnose isomerase (EC 5.3.1.14). Genes: rhaA (A500_00300, R9CFT0)
  L-rhamnopyranose = L-rhamnulose [RHEA:23160]
Step 3 of 3: rhamnulose-1-phosphate aldolase (EC 4.1.2.19). Genes: rhaD (A500_00295, R9CFZ7)
  L-rhamnulose 1-phosphate = (S)-lactaldehyde + dihydroxyacetone phosphate [RHEA:19689]
